A KEGG organism pathway
Organism: Burkholderia latens (Prokaryotes > Bacteria > Betaproteobacteria > Burkholderia)
Projected from a reference pathway through KEGG orthologs, so not all of it need apply to this organism.

[Reactions]
UDP-N-acetyl-alpha-D-glucosamine => UDP-N-acetyl-3-(1-carboxyvinyl)-D-glucosamine. Phosphoenolpyruvate + UDP-N-acetyl-alpha-D-glucosamine <=> UDP-N-acetyl-3-(1-carboxyvinyl)-D-glucosamine + Orthophosphate (R00660, EC 2.5.1.7). Catalysed by UDP-N-acetylglucosamine 1-carboxyvinyltransferase: WK25_00590, WK25_24285.
UDP-N-acetyl-3-(1-carboxyvinyl)-D-glucosamine => UDP-N-acetylmuramate. UDP-N-acetylmuramate + NAD+ <=> UDP-N-acetyl-3-(1-carboxyvinyl)-D-glucosamine + NADH + H+ (R03191, EC 1.3.1.98). Catalysed by UDP-N-acetylmuramate dehydrogenase: WK25_12395.
UDP-N-acetylmuramate => UDP-N-acetylmuramoyl-L-alanine. ATP + UDP-N-acetylmuramate + L-Alanine <=> ADP + Orthophosphate + UDP-N-acetylmuramoyl-L-alanine (R03193, EC 6.3.2.8). Catalysed by UDP-N-acetylmuramate--alanine ligase: murC (WK25_02690).
UDP-N-acetylmuramoyl-L-alanine => UDP-N-acetylmuramoyl-L-alanyl-D-glutamate. ATP + UDP-N-acetylmuramoyl-L-alanine + D-Glutamate <=> ADP + Orthophosphate + UDP-N-acetylmuramoyl-L-alanyl-D-glutamate (R02783, EC 6.3.2.9). Catalysed by UDP-N-acetylmuramoylalanine--D-glutamate ligase: WK25_02675.
UDP-N-acetylmuramoyl-L-alanyl-gamma-D-glutamyl-L-lysine + D-Alanyl-D-alanine => UDPMurNAc(oyl-L-Ala-D-gamma-Glu-L-Lys-D-Ala-D-Ala). ATP + UDP-N-acetylmuramoyl-L-alanyl-gamma-D-glutamyl-L-lysine + D-Alanyl-D-alanine <=> ADP + Orthophosphate + UDPMurNAc(oyl-L-Ala-D-gamma-Glu-L-Lys-D-Ala-D-Ala) (R04573, EC 6.3.2.10). Catalysed by UDP-N-acetylmuramoyl-tripeptide--D-alanyl-D-alanine ligase: WK25_02665.
UDPMurNAc(oyl-L-Ala-D-gamma-Glu-L-Lys-D-Ala-D-Ala) + di-trans,poly-cis-Undecaprenyl phosphate => MurAc(oyl-L-Ala-D-gamma-Glu-L-Lys-D-Ala-D-Ala)-diphospho-undecaprenol. UDPMurNAc(oyl-L-Ala-D-gamma-Glu-L-Lys-D-Ala-D-Ala) + di-trans,poly-cis-Undecaprenyl phosphate <=> UMP + MurAc(oyl-L-Ala-D-gamma-Glu-L-Lys-D-Ala-D-Ala)-diphospho-undecaprenol (R05629, EC 2.7.8.13). Catalysed by phospho-N-acetylmuramoyl-pentapeptide-transferase: WK25_02670.
MurAc(oyl-L-Ala-D-gamma-Glu-L-Lys-D-Ala-D-Ala)-diphospho-undecaprenol => Undecaprenyl-diphospho-N-acetylmuramoyl-(N-acetylglucosamine)-L-alanyl-gamma-D-glutamyl-L-lysyl-D-alanyl-D-alanine. MurAc(oyl-L-Ala-D-gamma-Glu-L-Lys-D-Ala-D-Ala)-diphospho-undecaprenol + UDP-N-acetyl-alpha-D-glucosamine <=> Undecaprenyl-diphospho-N-acetylmuramoyl-(N-acetylglucosamine)-L-alanyl-gamma-D-glutamyl-L-lysyl-D-alanyl-D-alanine + UDP (R05662, EC 2.4.1.227). Catalysed by UDP-N-acetylglucosamine--N-acetylmuramyl-(pentapeptide) pyrophosphoryl-undecaprenol N-acetylglucosamine transferase: WK25_02685.
UDP-N-acetylmuramoyl-L-alanyl-D-glutamate => UDP-N-acetylmuramoyl-L-alanyl-gamma-D-glutamyl-meso-2,6-diaminopimelate. ATP + UDP-N-acetylmuramoyl-L-alanyl-D-glutamate + meso-2,6-Diaminoheptanedioate <=> ADP + Orthophosphate + UDP-N-acetylmuramoyl-L-alanyl-gamma-D-glutamyl-meso-2,6-diaminopimelate (R02788, EC 6.3.2.13). Catalysed by UDP-N-acetylmuramoyl-L-alanyl-D-glutamate--2,6-diaminopimelate ligase: WK25_02660.
UDP-N-acetylmuramoyl-L-alanyl-gamma-D-glutamyl-meso-2,6-diaminopimelate + D-Alanyl-D-alanine => UDP-N-acetylmuramoyl-L-alanyl-D-glutamyl-6-carboxy-L-lysyl-D-alanyl-D-alanine. ATP + UDP-N-acetylmuramoyl-L-alanyl-gamma-D-glutamyl-meso-2,6-diaminopimelate + D-Alanyl-D-alanine <=> ADP + Orthophosphate + UDP-N-acetylmuramoyl-L-alanyl-D-glutamyl-6-carboxy-L-lysyl-D-alanyl-D-alanine (R04617, EC 6.3.2.10). Catalysed by UDP-N-acetylmuramoyl-tripeptide--D-alanyl-D-alanine ligase: WK25_02665.
UDP-N-acetylmuramoyl-L-alanyl-D-glutamyl-6-carboxy-L-lysyl-D-alanyl-D-alanine + di-trans,poly-cis-Undecaprenyl phosphate => Undecaprenyl-diphospho-N-acetylmuramoyl-L-alanyl-D-glutamyl-meso-2,6-diaminopimeloyl-D-alanyl-D-alanine. UDP-N-acetylmuramoyl-L-alanyl-D-glutamyl-6-carboxy-L-lysyl-D-alanyl-D-alanine + di-trans,poly-cis-Undecaprenyl phosphate <=> UMP + Undecaprenyl-diphospho-N-acetylmuramoyl-L-alanyl-D-glutamyl-meso-2,6-diaminopimeloyl-D-alanyl-D-alanine (R05630, EC 2.7.8.13). Catalysed by phospho-N-acetylmuramoyl-pentapeptide-transferase: WK25_02670.
Undecaprenyl-diphospho-N-acetylmuramoyl-L-alanyl-D-glutamyl-meso-2,6-diaminopimeloyl-D-alanyl-D-alanine => Undecaprenyl-diphospho-N-acetylmuramoyl-(N-acetylglucosamine)-L-alanyl-D-glutamyl-meso-2,6-diaminopimeloyl-D-alanyl-D-alanine. Undecaprenyl-diphospho-N-acetylmuramoyl-L-alanyl-D-glutamyl-meso-2,6-diaminopimeloyl-D-alanyl-D-alanine + UDP-N-acetyl-alpha-D-glucosamine <=> Undecaprenyl-diphospho-N-acetylmuramoyl-(N-acetylglucosamine)-L-alanyl-D-glutamyl-meso-2,6-diaminopimeloyl-D-alanyl-D-alanine + UDP (R05032, EC 2.4.1.227). Catalysed by UDP-N-acetylglucosamine--N-acetylmuramyl-(pentapeptide) pyrophosphoryl-undecaprenol N-acetylglucosamine transferase: WK25_02685.
UDP-N-acetyl-3-(1-carboxyvinyl)-D-glucosamine => UDP-N-acetylmuramate. UDP-N-acetylmuramate + NADP+ <=> UDP-N-acetyl-3-(1-carboxyvinyl)-D-glucosamine + NADPH + H+ (R03192, EC 1.3.1.98). Catalysed by UDP-N-acetylmuramate dehydrogenase: WK25_12395.
D-Alanine <=> D-Alanyl-D-alanine. ATP + 2 D-Alanine <=> ADP + Orthophosphate + D-Alanyl-D-alanine (R01150, EC 6.3.2.4). Catalysed by D-alanine-D-alanine ligase: WK25_02695.
trans,trans-Farnesyl diphosphate => di-trans,poly-cis-Undecaprenyl diphosphate. trans,trans-Farnesyl diphosphate + 8 Isopentenyl diphosphate <=> di-trans,poly-cis-Undecaprenyl diphosphate + 8 Diphosphate (R06447, EC 2.5.1.31). Catalysed by undecaprenyl diphosphate synthase: WK25_09710.
di-trans,poly-cis-Undecaprenyl diphosphate => di-trans,poly-cis-Undecaprenyl phosphate. di-trans,poly-cis-Undecaprenyl diphosphate + H2O <=> di-trans,poly-cis-Undecaprenyl phosphate + Orthophosphate (R05627, EC 3.6.1.27). Catalysed by undecaprenyl-diphosphatase: WK25_04295, WK25_06605; undecaprenyl-diphosphatase: WK25_19580.

[Other genes on the map]
WK25_02960: monofunctional biosynthetic peptidoglycan transglycosylase [K03814; EC 2.4.99.28]
WK25_00765: penicillin-binding protein [K05366; EC 2.4.99.28, 3.4.16.4]
WK25_09460: penicillin-binding protein [K05366; EC 2.4.99.28, 3.4.16.4]
WK25_24145: penicillin-binding protein [K05366; EC 2.4.99.28, 3.4.16.4]
WK25_28150: penicillin-binding protein [K05366; EC 2.4.99.28, 3.4.16.4]
WK25_28770: penicillin-binding protein [K05366; EC 2.4.99.28, 3.4.16.4]
WK25_25255: penicillin-binding protein 1C [K05367; EC 2.4.99.28]
WK25_02680: cell division protein FtsW [K03588; EC 2.4.99.28]
WK25_15115: rod shape-determining protein RodA [K05837; EC 2.4.99.28]
WK25_15110: penicillin-binding protein 2 [K05515; EC 3.4.16.4]
WK25_02655: cell division protein [K03587; EC 3.4.16.4]
WK25_23615: cell division protein [K03587; EC 3.4.16.4]
WK25_13975: peptidase [K07258; EC 3.4.16.4]
WK25_12700: D-alanyl-D-alanine carboxypeptidase [K07259; EC 3.4.16.4, 3.4.21.-]

The pathway described above: Peptidoglycan biosynthesis - Burkholderia latens
KEGG pathway blat00550
Class: Metabolism > Glycan biosynthesis and metabolism
